Pentose phosphate pathway in Leptospira perdikensis

Class: Carbohydrate degradation. Proteins placed by automatic annotation (unreviewed entries).

Sub-pathway: D-glyceraldehyde 3-phosphate and beta-D-fructose 6-phosphate from D-ribose 5-phosphate and D-xylulose 5-phosphate (non-oxidative stage)
Step 2 of 3: transaldolase (EC 2.2.1.2). Genes: fsa (EHQ49_15490, A0A4R9JDH8)
  D-sedoheptulose 7-phosphate + D-glyceraldehyde 3-phosphate = D-erythrose 4-phosphate + beta-D-fructose 6-phosphate [RHEA:17053]

Sub-pathway: D-ribulose 5-phosphate from D-glucose 6-phosphate (oxidative stage)
Step 2 of 3: 6-phosphogluconolactonase (EC 3.1.1.31). Genes: pgl (EHQ49_00090, A0A4R9JKX5)
  6-phospho-D-glucono-1,5-lactone + H2O = 6-phospho-D-gluconate + H(+) [RHEA:12556]
